Phenylalanine metabolism - Apis cerana (Asiatic honeybee)
KEGG pathway acer00360
Organism: Apis cerana (Asiatic honeybee) (Eukaryotes > Animals > Insects > Hymenoptera)
Derived from the reference map by orthology, which does not show that the pathway is active here.
Class: Metabolism > Amino acid metabolism

Reactions
Phenylpyruvate <=> L-Phenylalanine. L-Phenylalanine + 2-Oxoglutarate <=> Phenylpyruvate + L-Glutamate (R00694, EC 2.6.1.1, 2.6.1.5). Catalysed by tyrosine aminotransferase: Tat (107999788); aspartate aminotransferase, cytoplasmic: Got1 (107997944); aspartate aminotransferase, mitochondrial: Got2 (108001100).
Phenylpyruvate => 2-Hydroxyphenylacetate. Phenylpyruvate + Oxygen <=> 2-Hydroxyphenylacetate + CO2 (R01372, EC 1.13.11.27). Catalysed by 4-hydroxyphenylpyruvate dioxygenase: Hpd (107998246).
Phenylacetaldehyde <=> Phenylacetic acid. Phenylacetaldehyde + NAD+ + H2O <=> Phenylacetic acid + NADH + H+ (R02536, EC 1.2.1.5). Catalysed by aldehyde dehydrogenase (NAD(P)+): Aldh-III (107997510).
Phenylacetaldehyde <=> Phenylacetic acid. Phenylacetaldehyde + NADP+ + H2O <=> Phenylacetic acid + NADPH + H+ (R02537, EC 1.2.1.5). Catalysed by aldehyde dehydrogenase (NAD(P)+): Aldh-III.
L-Phenylalanine => Phenethylamine. L-Phenylalanine <=> Phenethylamine + CO2 (R00699, EC 4.1.1.28). Catalysed by aromatic-L-amino-acid/L-tryptophan decarboxylase: 107999770, Ddc (107999757).
Phenethylamine <=> Phenylacetaldehyde. Phenethylamine + Oxygen + H2O <=> Phenylacetaldehyde + Ammonia + Hydrogen peroxide (R02613, EC 1.4.3.4). Catalysed by monoamine oxidase: 107999746.
L-Phenylalanine => L-Tyrosine. Tetrahydrobiopterin + L-Phenylalanine + Oxygen <=> Dihydrobiopterin + L-Tyrosine + H2O (R01795, EC 1.14.16.1). Catalysed by phenylalanine-4-hydroxylase: Hn (107994899).
